IMP biosynthesis via de novo pathway in Halomicrobium zhouii

Class: Purine metabolism. Proteins placed by automatic annotation (unreviewed entries).

Sub-pathway: 5-amino-1-(5-phospho-D-ribosyl)imidazole from N(2)-formyl-N(1)-(5-phospho-D-ribosyl)glycinamide
Step 1 of 2: phosphoribosylformylglycinamidine synthase (EC 6.3.5.3). Genes: purS (SAMN05216559_0732, A0A1I6KFV0), purL (SAMN05216559_3467, A0A1I6LYT9)
  N(2)-formyl-N(1)-(5-phospho-beta-D-ribosyl)glycinamide + L-glutamine + ATP + H2O = 2-formamido-N(1)-(5-O-phospho-beta-D-ribosyl)acetamidine + L-glutamate + ADP + phosphate + H(+) [RHEA:17129]
Step 1 of 2: phosphoribosylformylglycinamidine synthase (EC 6.3.5.3); glutaminase (EC 3.5.1.2). Genes: purQ (SAMN05216559_0733, A0A1I6KG69)
  N(2)-formyl-N(1)-(5-phospho-beta-D-ribosyl)glycinamide + L-glutamine + ATP + H2O = 2-formamido-N(1)-(5-O-phospho-beta-D-ribosyl)acetamidine + L-glutamate + ADP + phosphate + H(+) [RHEA:17129]
  L-glutamine + H2O = L-glutamate + NH4(+) [RHEA:15889]
Step 2 of 2: phosphoribosylformylglycinamidine cyclo-ligase (EC 6.3.3.1). Genes: purM (SAMN05216559_3041, A0A1I6LT53)
  2-formamido-N(1)-(5-O-phospho-beta-D-ribosyl)acetamidine + ATP = 5-amino-1-(5-phospho-beta-D-ribosyl)imidazole + ADP + phosphate + H(+) [RHEA:23032]

Sub-pathway: 5-amino-1-(5-phospho-D-ribosyl)imidazole-4-carboxylate from 5-amino-1-(5-phospho-D-ribosyl)imidazole (N5-CAIR route)
Step 1 of 2: 5-(carboxyamino)imidazole ribonucleotide synthase (EC 6.3.4.18). Genes: purK (SAMN05216559_1455, A0A1I6KSG7)
  5-amino-1-(5-phospho-beta-D-ribosyl)imidazole + hydrogencarbonate + ATP = 5-carboxyamino-1-(5-phospho-D-ribosyl)imidazole + ADP + phosphate + 2 H(+) [RHEA:19317]
Step 2 of 2: 5-(carboxyamino)imidazole ribonucleotide mutase (EC 5.4.99.18). Genes: purE (SAMN05216559_1456, A0A1I6KTA8)
  5-carboxyamino-1-(5-phospho-D-ribosyl)imidazole + H(+) = 5-amino-1-(5-phospho-D-ribosyl)imidazole-4-carboxylate [RHEA:13193]

Sub-pathway: 5-amino-1-(5-phospho-D-ribosyl)imidazole-4-carboxamide from 5-amino-1-(5-phospho-D-ribosyl)imidazole-4-carboxylate
Step 2 of 2: adenylosuccinate lyase (EC 4.3.2.2). Genes: SAMN05216559_2525 (A0A1I6LEE6)
  (2S)-2-[5-amino-1-(5-phospho-beta-D-ribosyl)imidazole-4-carboxamido]succinate = 5-amino-1-(5-phospho-beta-D-ribosyl)imidazole-4-carboxamide + fumarate [RHEA:23920]
  N(6)-(1,2-dicarboxyethyl)-AMP = fumarate + AMP [RHEA:16853]

Sub-pathway: IMP from 5-formamido-1-(5-phospho-D-ribosyl)imidazole-4-carboxamide
Step 1 of 1: IMP cyclohydrolase (EC 3.5.4.10). Genes: purO (SAMN05216559_0217, A0A1I6K5B2)
  IMP + H2O = 5-formamido-1-(5-phospho-D-ribosyl)imidazole-4-carboxamide [RHEA:18445]

Sub-pathway: N(1)-(5-phospho-D-ribosyl)glycinamide from 5-phospho-alpha-D-ribose 1-diphosphate
Step 1 of 2: amidophosphoribosyltransferase (EC 2.4.2.14). Genes: purF (SAMN05216559_3439, A0A1I6LYG5)
  5-phospho-beta-D-ribosylamine + L-glutamate + diphosphate = 5-phospho-alpha-D-ribose 1-diphosphate + L-glutamine + H2O [RHEA:14905]
Step 2 of 2: phosphoribosylamine--glycine ligase (EC 6.3.4.13). Genes: purD (SAMN05216559_3318, A0A1I6LWU7)
  5-phospho-beta-D-ribosylamine + glycine + ATP = N(1)-(5-phospho-beta-D-ribosyl)glycinamide + ADP + phosphate + H(+) [RHEA:17453]

Not placed at a step:
Other members. Genes: SAMN05216559_0727 (A0A1I6KGK4), SAMN05216559_2521 (A0A1I6LDS9)
